Organism: Triticum turgidum
Source: MapMan bin assignment (PLAZA 5.0)

Phosphatase (2):
TRITD4Bv1G084690, TRITD4Av1G117050

Monophosphatase (1):
TRITD6Av1G065600

1-phosphatase (2):
TRITD7Av1G029670, TRITD5Bv1G067030

5-phosphatase activities (36):
TRITD4Bv1G023760, TRITD4Bv1G134390, TRITD5Bv1G155520, TRITD6Av1G187320, TRITD3Bv1G144120, TRITD4Bv1G004600, TRITD4Av1G201460, TRITD4Av1G156050, TRITD1Av1G184160, TRITD4Bv1G056220, TRITD1Bv1G011860, TRITD3Av1G163260, TRITD5Bv1G214080, TRITD5Bv1G122760, TRITD4Av1G035980, TRITD5Av1G217100, TRITD7Av1G058650, TRITD1Av1G203910, TRITD6Bv1G176170, TRITD3Bv1G045950, TRITD5Av1G164650, TRITD4Av1G181520, TRITD7Av1G099310, TRITD1Bv1G198550, TRITD3Av1G036440,
TRITD3Bv1G045420, TRITD4Av1G009620, TRITD4Bv1G164850, TRITD1Bv1G172310, TRITD7Bv1G072670, TRITD1Av1G008690, TRITD4Av1G029880, TRITD4Bv1G139740, TRITD3Av1G208610, TRITD7Bv1G035750, TRITD3Bv1G188760

Phosphoinositide 3-phosphatase (2):
TRITD5Av1G088500, TRITD5Bv1G073880

Phosphatase (3):
TRITD3Av1G078140, TRITD7Av1G116180, TRITD7Bv1G087160

SAC phosphoinositide phosphatase activities (16):
TRITD7Bv1G024920, TRITD4Bv1G120230, TRITD4Av1G000070, TRITD7Bv1G128080, TRITD4Av1G052930, TRITD5Av1G004220, TRITD5Bv1G003170, TRITD6Av1G204670, TRITD4Bv1G173420, TRITD1Bv1G004620, TRITD7Av1G170500, TRITD7Av1G050700, TRITD1Av1G210280, TRITD1Bv1G214180, TRITD6Bv1G200120, TRITD1Av1G004640

Phospholipase C (8):
TRITD4Av1G051930, TRITD4Bv1G120650, TRITD5Av1G115900, TRITD1Bv1G027910, TRITD1Av1G022990, TRITD5Bv1G096850, TRITD2Bv1G025980, TRITD2Av1G019670

MapMan bin: Multi-process regulation > phosphatidylinositol and inositol phosphate system > degradation
Identifier: 27.5.2
Parent bin: Multi-process regulation > phosphatidylinositol and inositol phosphate system
Child terms with annotated genes: Multi-process regulation > phosphatidylinositol and inositol phosphate system > degradation > myo-inositol-1-phosphate phosphatase (2); Multi-process regulation > phosphatidylinositol and inositol phosphate system > degradation > inositol-phosphate monophosphatase (IMPL) (1); Multi-process regulation > phosphatidylinositol and inositol phosphate system > degradation > inositol-polyphosphate 1-phosphatase (SAL) (2); Multi-process regulation > phosphatidylinositol and inositol phosphate system > degradation > 5-phosphatase activities (36); Multi-process regulation > phosphatidylinositol and inositol phosphate system > degradation > phosphoinositide 3-phosphatase (PTEN) (2); Multi-process regulation > phosphatidylinositol and inositol phosphate system > degradation > phosphatidylinositol 3-phosphate phosphatase (MTM) (3); Multi-process regulation > phosphatidylinositol and inositol phosphate system > degradation > SAC phosphoinositide phosphatase activities (16); Multi-process regulation > phosphatidylinositol and inositol phosphate system > degradation > phosphatidylinositol phospholipase C (PI-PLC) (8)
